Pathway: Porphyrin metabolism - Haloplanus aerogenes
KEGG pathway haer00860
Organism: Haloplanus aerogenes (Prokaryotes > Archaea > Methanobacteriota > Haloplanus)
Genes are placed on KEGG's reference pathway by orthology. The organism may not use every step.
Class: Metabolism > Metabolism of cofactors and vitamins

Porphyrins are a group of chemical compounds with the backbone ring structure consisting of four linked pyrrole units. Metal complexes of porphyrins, as well as those of corrinoids with the one-carbon shorter ring structure, play important biological roles. They include iron-containing heme, magnesium-containing chlorophyll, nickel-containing coenzyme F430 and cobalt-containing cobamide (such as vitamin B12 coenzyme) as shown in this map.

[Heme biosynthesis, plants and bacteria, glutamate => heme (module M00121, partly present)]
(1) L-Glutamate => L-Glutamyl-tRNA(Glu). tRNA(Glu) + L-Glutamate + ATP <=> L-Glutamyl-tRNA(Glu) + Diphosphate + AMP (R05578, EC 6.1.1.17). Catalysed by glutamyl-tRNA synthetase: DU502_07215.
(2) L-Glutamyl-tRNA(Glu) => (S)-4-Amino-5-oxopentanoate. L-Glutamyl-tRNA(Glu) + NADPH + H+ <=> (S)-4-Amino-5-oxopentanoate + tRNA(Glu) + NADP+ (R04109, EC 1.2.1.70). Catalysed by glutamyl-tRNA reductase: DU502_15310.
(3) (S)-4-Amino-5-oxopentanoate => 5-Aminolevulinate. 5-Aminolevulinate <=> (S)-4-Amino-5-oxopentanoate (R02272, EC 5.4.3.8). Catalysed by glutamate-1-semialdehyde 2,1-aminomutase: DU502_01405.
(4) 5-Aminolevulinate => Porphobilinogen. 2 5-Aminolevulinate <=> Porphobilinogen + 2 H2O (R00036, EC 4.2.1.24). Catalysed by porphobilinogen synthase: hemB (DU502_01415).
(5) Porphobilinogen => Hydroxymethylbilane. 4 Porphobilinogen + H2O <=> Hydroxymethylbilane + 4 Ammonia (R00084, EC 2.5.1.61). Catalysed by hydroxymethylbilane synthase: DU502_01385.
(6) Hydroxymethylbilane => Uroporphyrinogen III. Hydroxymethylbilane <=> Uroporphyrinogen III + H2O (R03165, EC 4.2.1.75). Catalysed by uroporphyrinogen-III synthase: DU502_01380.
(7) Uroporphyrinogen III => Coproporphyrinogen III. Uroporphyrinogen III <=> Coproporphyrinogen III + 4 CO2 (R03197, EC 4.1.1.37). Catalysed by uroporphyrinogen decarboxylase: hemE (DU502_02015).
(8) Coproporphyrinogen III => Protoporphyrinogen IX. Reaction R03220 or R06895. No gene is listed for this step.
(9) Protoporphyrinogen IX => Protoporphyrin. Protoporphyrinogen IX + 3 Oxygen <=> Protoporphyrin + 3 Hydrogen peroxide (R03222, EC 1.3.3.4). Catalysed by protoporphyrinogen/coproporphyrinogen III oxidase: hemG (DU502_02010). Alternatively: Protoporphyrinogen IX + 3 Quinone <=> Protoporphyrin + 3 Hydroquinone (R09489, EC 1.3.5.3). Catalysed by menaquinone-dependent protoporphyrinogen oxidase: DU502_15255.
(10) Protoporphyrin => Heme. Protoporphyrin + Fe2+ <=> Heme + 2 H+ (R00310, EC 4.98.1.1). Catalysed by protoporphyrin/coproporphyrin ferrochelatase: hemH (DU502_02005).

[Heme biosynthesis, bacteria, glutamyl-tRNA => coproporphyrin III => heme (module M00926, partly present)]
(1) L-Glutamyl-tRNA(Glu) => (S)-4-Amino-5-oxopentanoate. Reaction R04109 (DU502_15310), as in step 2 of module M00121.
(2) (S)-4-Amino-5-oxopentanoate => 5-Aminolevulinate. Reaction R02272 (DU502_01405), as in step 3 of module M00121.
(3) 5-Aminolevulinate => Porphobilinogen. Reaction R00036 (hemB), as in step 4 of module M00121.
(4) Porphobilinogen => Hydroxymethylbilane. Reaction R00084 (DU502_01385), as in step 5 of module M00121.
(5) Hydroxymethylbilane => Uroporphyrinogen III. Reaction R03165 (DU502_01380), as in step 6 of module M00121.
(6) Uroporphyrinogen III => Coproporphyrinogen III. Reaction R03197 (hemE), as in step 7 of module M00121.
(7) Coproporphyrinogen III => Coproporphyrin III. Coproporphyrinogen III + 3 Oxygen <=> Coproporphyrin III + 3 Hydrogen peroxide (R04178, EC 1.3.3.15). Catalysed by protoporphyrinogen/coproporphyrinogen III oxidase: hemG.
(8) Coproporphyrin III => Fe-coproporphyrin III. Fe-coproporphyrin III + 2 H+ <=> Coproporphyrin III + Fe2+ (R11329, EC 4.99.1.9). Catalysed by protoporphyrin/coproporphyrin ferrochelatase: hemH.
(9) Fe-coproporphyrin III => Heme. Fe-coproporphyrin III + 2 Hydrogen peroxide <=> Heme + 2 CO2 + 4 H2O (R11522, EC 1.3.98.5). Catalysed by hydrogen peroxide-dependent heme synthase: DU502_01740.

[Siroheme biosynthesis, glutamyl-tRNA => siroheme (module M00846, partly present)]
(1) L-Glutamyl-tRNA(Glu) => (S)-4-Amino-5-oxopentanoate. Reaction R04109 (DU502_15310), as in step 2 of module M00121.
(2) (S)-4-Amino-5-oxopentanoate => 5-Aminolevulinate. Reaction R02272 (DU502_01405), as in step 3 of module M00121.
(3) 5-Aminolevulinate => Porphobilinogen. Reaction R00036 (hemB), as in step 4 of module M00121.
(4) Porphobilinogen => Hydroxymethylbilane. Reaction R00084 (DU502_01385), as in step 5 of module M00121.
(5) Hydroxymethylbilane => Uroporphyrinogen III. Reaction R03165 (DU502_01380), as in step 6 of module M00121.
(6) Uroporphyrinogen III => Precorrin 2. 2 S-Adenosyl-L-methionine + Uroporphyrinogen III <=> 2 S-Adenosyl-L-homocysteine + Precorrin 2 (R03194, EC 2.1.1.107). Catalysed by uroporphyrin-III C-methyltransferase: cobA (DU502_00845), cobA (DU502_01285).
(7) Precorrin 2 => Sirohydrochlorin. Precorrin 2 + NAD+ <=> Sirohydrochlorin + NADH + H+ (R03947, EC 1.3.1.76). Catalysed by precorrin-2 dehydrogenase: DU502_00830.
(8) Sirohydrochlorin => Siroheme. Reaction R02864. No gene is listed for this step.

[Cobalamin biosynthesis, cobyrinate a,c-diamide => cobalamin (module M00122, partly present)]
(1) Cob(II)yrinate a,c diamide => Adenosyl cobyrinate a,c diamide. 2 ATP + 2 Cob(II)yrinate a,c diamide + [Reduced NADPH---hemoprotein reductase] <=> 2 Triphosphate + 2 Adenosyl cobyrinate a,c diamide + [Oxidized NADPH---hemoprotein reductase] (R12184, EC 2.5.1.17). Catalysed by cob(I)alamin adenosyltransferase: DU502_14235; cob(I)alamin adenosyltransferase: DU502_03880.
(2) Adenosyl cobyrinate a,c diamide => Adenosyl cobyrinate hexaamide. Adenosyl cobyrinate a,c diamide + 4 L-Glutamine + 4 ATP + 4 H2O <=> Adenosyl cobyrinate hexaamide + 4 L-Glutamate + 4 Orthophosphate + 4 ADP (R05225, EC 6.3.5.10). Catalysed by adenosylcobyric acid synthase: DU502_03870.
(3) Adenosyl cobyrinate hexaamide => Adenosyl cobinamide. ATP + Adenosyl cobyrinate hexaamide + (R)-1-Aminopropan-2-ol <=> ADP + Orthophosphate + Adenosyl cobinamide (R07302, EC 6.3.1.10). Catalysed by adenosylcobinamide-phosphate synthase: DU502_03910.
(4) Adenosyl cobinamide => Adenosyl cobinamide phosphate. Reaction R05221 or R06558. No gene is listed for this step.
Alternative to steps 3-4: Adenosyl cobyrinate hexaamide => Adenosyl cobinamide phosphate. Adenosyl cobyrinate hexaamide + D-1-Aminopropan-2-ol O-phosphate + ATP <=> Adenosyl cobinamide phosphate + ADP + Orthophosphate (R06529, EC 6.3.1.10). Catalysed by adenosylcobinamide-phosphate synthase: DU502_03910.
(5) Adenosyl cobinamide phosphate => Adenosine-GDP-cobinamide. Adenosyl cobinamide phosphate + GTP <=> Adenosine-GDP-cobinamide + Diphosphate (R05222, EC 2.7.7.62). Catalysed by adenosylcobinamide-phosphate guanylyltransferase: DU502_03900.
(6) New starting compound: Dimethylbenzimidazole => N1-(5-Phospho-alpha-D-ribosyl)-5,6-dimethylbenzimidazole. Reaction R04148. No gene is listed for this step.
(7) N1-(5-Phospho-alpha-D-ribosyl)-5,6-dimethylbenzimidazole => alpha-Ribazole. Reaction R04594. No gene is listed for this step.
(8) Adenosine-GDP-cobinamide + alpha-Ribazole => Cobamide coenzyme. Cobamide coenzyme + GMP <=> Adenosine-GDP-cobinamide + alpha-Ribazole (R05223, EC 2.7.8.26). Catalysed by adenosylcobinamide-GDP ribazoletransferase: cobS (DU502_03905).

[Further reactions]
Sirohydrochlorin => Cobalt-sirohydrochlorin. Sirohydrochlorin + Cobalt ion <=> Cobalt-sirohydrochlorin + 2 H+ (R05807, EC 4.99.1.3). Catalysed by sirohydrochlorin cobaltochelatase: DU502_01030.
Cobyrinate => Cob(II)yrinate a,c diamide. Cobyrinate + 2 L-Glutamine + 2 ATP + 2 H2O <=> Cob(II)yrinate a,c diamide + 2 L-Glutamate + 2 ADP + 2 Orthophosphate (R05815, EC 6.3.5.11). Catalysed by cobyrinic acid a,c-diamide synthase: DU502_02505.
Hydrogenobyrinate => Hydrogenobyrinate a,c diamide. Hydrogenobyrinate + 2 L-Glutamine + 2 ATP + 2 H2O <=> Hydrogenobyrinate a,c diamide + 2 Orthophosphate + 2 L-Glutamate + 2 ADP (R05224, EC 6.3.5.9). Catalysed by cobyrinic acid a,c-diamide synthase: DU502_02505.
Fe-coproporphyrin III => Heme. Fe-coproporphyrin III + 2 S-Adenosyl-L-methionine <=> Heme + 2 CO2 + 2 5'-Deoxyadenosine + 2 L-Methionine (R12002, EC 1.3.98.6). Catalysed by AdoMet-dependent heme synthase: DU502_08900.
Cob(I)yrinate a,c diamide => Adenosyl cobyrinate a,c diamide. Cob(I)yrinate a,c diamide + ATP <=> Adenosyl cobyrinate a,c diamide + Triphosphate (R05220, EC 2.5.1.17). Catalysed by cob(I)alamin adenosyltransferase: DU502_14235; cob(I)alamin adenosyltransferase: DU502_03880.
Uroporphyrinogen I => Coproporphyrinogen I. Uroporphyrinogen I <=> Coproporphyrinogen I + 4 CO2 (R04972, EC 4.1.1.37). Catalysed by uroporphyrinogen decarboxylase: hemE.
Fe2+ => Fe3+. Oxygen + 4 Fe2+ + 4 H+ <=> 4 Fe3+ + 2 H2O (R00078, EC 1.16.3.1). Catalysed by bacterioferritin: DU502_03580.
Heme => Heme O. Heme + H2O + trans,trans-Farnesyl diphosphate <=> Heme O + Diphosphate (R07411, EC 2.5.1.141). Catalysed by heme o synthase: DU502_07580, DU502_17305.
Heme O => Heme A. Heme O + H2O + 2 Acceptor <=> Heme A + 2 Reduced acceptor (R07412, EC 1.17.99.9). Catalysed by heme a synthase: DU502_14445.
Adenosyl cobinamide => Adenosyl cobyrinate hexaamide. Adenosyl cobyrinate hexaamide + (R)-1-Aminopropan-2-ol <=> Adenosyl cobinamide + H2O (R05226, EC 3.5.1.90). Catalysed by adenosylcobinamide hydrolase: DU502_03885.
Cob(I)alamin => Cobamide coenzyme. ATP + Cob(I)alamin <=> Triphosphate + Cobamide coenzyme (R01492, EC 2.5.1.17). Catalysed by cob(I)alamin adenosyltransferase: DU502_14235; cob(I)alamin adenosyltransferase: DU502_03880.
L-Threonine O-3-phosphate => D-1-Aminopropan-2-ol O-phosphate. L-Threonine O-3-phosphate <=> D-1-Aminopropan-2-ol O-phosphate + CO2 (R06530, EC 4.1.1.81). Catalysed by threonine-phosphate decarboxylase: DU502_03890.
Cobinamide => Adenosyl cobinamide. ATP + Cobinamide <=> Triphosphate + Adenosyl cobinamide (R07268, EC 2.5.1.17). Catalysed by cob(I)alamin adenosyltransferase: DU502_14235; cob(I)alamin adenosyltransferase: DU502_03880.

[Compounds on the reference map, across all species]
L-Glutamate; Heme; Glycine; L-Threonine; Cobamide coenzyme; 5-Aminolevulinate; Bilirubin; Biliverdin; Cytochrome c; Cob(II)alamin; Siroheme; Cob(I)alamin; Porphobilinogen; Aquacob(III)alamin; Hydroxymethylbilane; Uroporphyrinogen III; Protoporphyrinogen IX; Hemoglobin; Chlorophyllide; Protoporphyrin; Precorrin 2; Uroporphyrin III; 4,5-Dioxopentanoate; Cyanocobalamin; Protochlorophyllide; L-Glutamyl-tRNA(Glu); Transferrin[Fe(II)]2; Dimethylbenzimidazole; Transferrin[Fe(III)]2; (R)-1-Aminopropan-2-ol; Coproporphyrinogen III; Aminoimidazole ribotide; Magnesium protoporphyrin; (S)-4-Amino-5-oxopentanoate; D-1-Aminopropan-2-ol O-phosphate; Magnesium protoporphyrin monomethyl ester; N1-(5-Phospho-alpha-D-ribosyl)-5,6-dimethylbenzimidazole; Chlorophyll a; Chlorophyll b; Uroporphyrinogen I; Uroporphyrin I; Coproporphyrinogen I; Coproporphyrin I; Coproporphyrin III; Precorrin 3A; Cobyrinate; Cobinamide; alpha-Ribazole; Coenzyme F430; Sirohydrochlorin; Apoferritin; Apotransferrin; Oxyhemoglobin; Myoglobin; Cytochrome a; Catalase; Peroxidase; (3Z)-Phycocyanobilin; Bilirubin beta-diglucuronide; L-Urobilinogen; I-Urobilinogen; D-Urobilinogen; L-Urobilin; Urobilin; D-Urobilin; Pheophytin a; Bacteriopheophytin; (3Z)-Phycoerythrobilin; (3Z)-Phytochromobilin; Precorrin 6Y; Precorrin 6X; Hydrogenobyrinate; Precorrin 3B; Precorrin 4; Precorrin 8X; Precorrin 5; Hydrogenobyrinate a,c diamide; Cob(II)yrinate a,c diamide; Cob(I)yrinate a,c diamide; Adenosyl cobyrinate a,c diamide; Adenosyl cobyrinate hexaamide; Adenosyl cobinamide; Adenosyl cobinamide phosphate; Adenosine-GDP-cobinamide; Bacteriochlorophyll a; Bacteriochlorophyll b; Cobalt-sirohydrochlorin; Cobalt-precorrin 4; Cobalt-precorrin 6; Cobalt-dihydro-precorrin 6; Cobalt-precorrin 8; 15,16-Dihydrobiliverdin; 13(1)-Hydroxy-magnesium-protoporphyrin IX 13-monomethyl ester; 13(1)-Oxo-magnesium-protoporphyrin IX 13-monomethyl ester; Divinylprotochlorophyllide; Divinyl chlorophyllide a; Divinylchlorophyll a; Zn-Bacteriochlorophyll a; L-Threonine O-3-phosphate; Fe2+; Fe3+; Heme A; Heme O; Cobalt-precorrin 5A; Cobalt-precorrin 5B; Cobalt-precorrin 7; 7(1)-Hydroxychlorophyllide a; Chlorophyllide b; Cobalt-factor III; Pheophorbide a; Red chlorophyll catabolite; Pyropheophorbide a; Primary fluorescent chlorophyll catabolite; 7(1)-Hydroxychlorophyll a; 3-Vinylbacteriochlorophyllide a; 3-Hydroxyethylbacteriochlorophyllide a; 3-Hydroxyethylchlorophyllide a; Bacteriochlorophyllide a; Bacteriochlorophyllide b; 8-Ethyl-12-methyl-3-vinylbacteriochlorophyllide d; Bacteriochlorophyllide d; Bacteriochlorophyllide c; Bacteriochlorophyll d; Bacteriochlorophyll c; Ferritin; 5-Oxo-delta-bilirubin; Geranylgeranyl bacteriochlorophyllide a; Fe-coproporphyrin III; 8,12-Diethyl-3-vinylbacteriochlorophyllide d; 12-Ethyl-8-propyl-3-vinylbacteriochlorophyllide d; 12-Ethyl-8-isobutyl-3-vinylbacteriochlorophyllide d; 8-Ethyl-12-methylbacteriochlorophyllide d; 8,12-Diethylbacteriochlorophyllide d; 12-Ethyl-8-propylbacteriochlorophyllide d; 12-Ethyl-8-isobutylbacteriochlorophyllide d; Geranylgeranyl bacteriochlorophyllide b; Nickel-sirohydrochlorin; Nickel-sirohydrochlorin a,c-diamide; 15,17(3)-Seco-F430-17(3)-acid; Bacteriochlorophyllide e; Biliverdin-IX-delta; Biliverdin-IX-beta; 5-Hydroxybenzimidazole; 12,18-Didecarboxysiroheme; Dihydro-heme d1; Heme d1; 5-Methoxybenzimidazole; 5-Methoxy-6-methylbenzimidazole

[Related pathways]
Purine metabolism; Alanine, aspartate and glutamate metabolism; Glycine, serine and threonine metabolism; Riboflavin metabolism
